DTTP biosynthesis in Zeimonas arvi

Class: Pyrimidine metabolism. Proteins placed by automatic annotation (unreviewed entries).

Member: thymidylate synthase (EC 2.1.1.45). Genes: thyA (FHP08_15995, A0A5C8NS60)
  dUMP + (6R)-5,10-methylene-5,6,7,8-tetrahydrofolate = 7,8-dihydrofolate + dTMP [RHEA:12104]
